Organism: Marininema mesophilum. Proteins placed by automatic annotation (unreviewed entries).

Sub-pathway: chorismate from D-erythrose 4-phosphate and phosphoenolpyruvate
Step 2 of 7: 3-dehydroquinate synthase (EC 4.2.3.4). Genes: aroB (SAMN05444487_104206, A0A1H2USF6)
  7-phospho-2-dehydro-3-deoxy-D-arabino-heptonate = 3-dehydroquinate + phosphate [RHEA:21968]
Step 3 of 7: 3-dehydroquinate dehydratase (EC 4.2.1.10). Genes: aroQ (SAMN05444487_10442, A0A1H2U9T3)
  3-dehydroquinate = 3-dehydroshikimate + H2O [RHEA:21096]
Step 4 of 7: shikimate dehydrogenase (NADP(+)) (EC 1.1.1.25); quinate/shikimate dehydrogenase [NAD(P)(+)] (EC 1.1.1.282); quinate/shikimate dehydrogenase (NAD(+)) (EC 1.1.1.24). Genes: aroE (SAMN05444487_108141, A0A1H2Y3A3)
  shikimate + NADP(+) = 3-dehydroshikimate + NADPH + H(+) [RHEA:17737]
  L-quinate + NAD(+) = 3-dehydroquinate + NADH + H(+) [RHEA:22364]
  shikimate + NAD(+) = 3-dehydroshikimate + NADH + H(+) [RHEA:17741]
Step 5 of 7: shikimate kinase (EC 2.7.1.71). Genes: aroK (SAMN05444487_101270, A0A1H2QPJ6)
  shikimate + ATP = 3-phosphoshikimate + ADP + H(+) [RHEA:13121]
Step 6 of 7: 3-phosphoshikimate 1-carboxyvinyltransferase (EC 2.5.1.19). Genes: aroA (SAMN05444487_104217, A0A1H2UTZ1)
  3-phosphoshikimate + phosphoenolpyruvate = 5-O-(1-carboxyvinyl)-3-phosphoshikimate + phosphate [RHEA:21256]
Step 7 of 7: chorismate synthase (EC 4.2.3.5). Genes: aroC (SAMN05444487_104205, A0A1H2USH4)
  5-O-(1-carboxyvinyl)-3-phosphoshikimate = chorismate + phosphate [RHEA:21020]

Pathway: chorismate biosynthesis (metabolic intermediate biosynthesis) in Marininema mesophilum.
